One subsystem of EMBL GEMs Lactobacillus pantheris DSM 15945 JCM 12539 NBRC 106106, a genome-scale metabolic model of Lactobacillus pantheris DSM 15945 JCM 12539 NBRC 106106: 44 reactions and 26 genes.
The model file names no subsystems; reactions are grouped by the subsystem or pathway that their identifiers have in BiGG, VMH, KEGG or MetaCyc, so a group may be only a fragment of its pathway.

1. 4-aminobenzoate synthase, EC 4.1.3.38
   4-amino-4-deoxychorismate => 4-Aminobenzoate + H+ + Pyruvate  (cytosol)
   Genes: WP_054650309.1

2. 1-deoxy-D-xylulose 5-phosphate synthase, EC 2.2.1.7
   Glyceraldehyde 3-phosphate + H+ + Pyruvate => CO2 + 1-deoxy-D-xylulose 5-phosphate  (cytosol)

3. Thiazole phosphate synthesis
   ATP + Dehydroglycine + 1-deoxy-D-xylulose 5-phosphate + H+ + IscS with bound sulfur + Nicotinamide adenine dinucleotide phosphate - reduced => 4-Methyl-5-(2-phosphoethyl)-thiazole + AMP + CO2 + 2 H2O + IscS sulfur acceptor protein + Nicotinamide adenine dinucleotide phosphate + Diphosphate  (cytosol)

4. Thiamine-phosphate diphosphorylase, EC 2.5.1.3
   2-Methyl-4-amino-5-hydroxymethylpyrimidine diphosphate + 4-Methyl-5-(2-phosphoethyl)-thiazole + H+ => Diphosphate + Thiamin monophosphate  (cytosol)

5. Thiamine-phosphate kinase, EC 2.7.4.16
   ATP + Thiamin monophosphate => ADP + Thiamine diphosphate  (cytosol)
   Genes: WP_054648832.1

6. ISC Cysteine desulfuration
   L-Cysteine + IscS sulfur acceptor protein => L-Alanine + IscS with bound sulfur  (cytosol)
   Genes: WP_054648881.1

7. S-adenosylmethione:2-demthylmenaquinole methyltransferase (menaquinone 8), EC 2.1.1.163
   2-Demethylmenaquinol 8 + S-Adenosyl-L-methionine => S-Adenosyl-L-homocysteine + H+ + Menaquinol 8  (cytosol)

8. Dihydrofolate synthase, EC 6.3.2.17
   ATP + Dihydropteroate + L-Glutamate => ADP + 7,8-Dihydrofolate + H+ + Phosphate  (cytosol)
   Genes: WP_054648835.1

9. Dihydrofolate reductase, EC 1.5.1.3
   7,8-Dihydrofolate + H+ + Nicotinamide adenine dinucleotide phosphate - reduced <=> Nicotinamide adenine dinucleotide phosphate + 5,6,7,8-Tetrahydrofolate  (cytosol)
   Genes: WP_082405443.1 or WP_082405444.1

10. Glutathione oxidoreductase, EC 1.8.1.7
   Oxidized glutathione + H+ + Nicotinamide adenine dinucleotide phosphate - reduced <=> 2 Reduced glutathione + Nicotinamide adenine dinucleotide phosphate  (cytosol)

11. GTP cyclohydrolase I, EC 3.5.4.16
   GTP + H2O => 2-Amino-4-hydroxy-6-(erythro-1,2,3-trihydroxypropyl)dihydropteridine triphosphate + Formate + H+  (cytosol)

12. Dihydroneopterin triphosphate pyrophosphatase, EC 3.6.1.67
   2-Amino-4-hydroxy-6-(erythro-1,2,3-trihydroxypropyl)dihydropteridine triphosphate + H2O => Dihydroneopterin monophosphate + H+ + Diphosphate  (cytosol)
   Genes: WP_054649502.1 or WP_054649863.1 or WP_054650189.1

13. Dihydroneopterin monophosphate dephosphorylase, EC 3.6.1.-
   Dihydroneopterin monophosphate + H2O => Dihydroneopterin + Phosphate  (cytosol)
   Genes: WP_054649502.1 or WP_054649863.1

14. GTP diphosphokinase, EC 2.7.6.5
   ATP + GTP => AMP + Guanosine 3'-diphosphate 5'-triphosphate + H+  (cytosol)
   Genes: WP_054651578.1

15. Guanosine 3'-diphosphate 5'-triphosphate 3'-diphosphatase, EC 3.1.7.2
   Guanosine 3'-diphosphate 5'-triphosphate + H2O => GTP + Diphosphate  (cytosol)

16. Hydroxymethylpyrimidine kinase (ATP), EC 2.7.1.49
   4-Amino-5-hydroxymethyl-2-methylpyrimidine + ATP => 4-Amino-2-methyl-5-phosphomethylpyrimidine + ADP + H+  (cytosol)
   Genes: WP_054649706.1

17. Phosphomethylpyrimidine kinase, EC 2.7.4.7
   4-Amino-2-methyl-5-phosphomethylpyrimidine + ATP => 2-Methyl-4-amino-5-hydroxymethylpyrimidine diphosphate + ADP  (cytosol)
   Genes: WP_054649706.1

18. 2-Methyl-4-amino-5-hydroxymethylpyrimidine diphosphatase
   2-Methyl-4-amino-5-hydroxymethylpyrimidine diphosphate + H2O => 4-Amino-2-methyl-5-phosphomethylpyrimidine + H+ + Phosphate  (cytosol)
   Genes: WP_054651062.1

19. Isopentenyl-diphosphate D-isomerase, EC 5.3.3.2
   Isopentenyl diphosphate <=> Dimethylallyl diphosphate  (cytosol)

20. Dimethylallyltranstransferase, EC 2.5.1.1
   Dimethylallyl diphosphate + Isopentenyl diphosphate => Geranyl diphosphate + Diphosphate  (cytosol)
   Genes: WP_082405387.1

21. Geranyltranstransferase, EC 2.5.1.10
   Geranyl diphosphate + Isopentenyl diphosphate => Farnesyl diphosphate + Diphosphate  (cytosol)
   Genes: WP_082405387.1

22. Octaprenyl pyrophosphate synthase, EC 2.5.1.90
   Farnesyl diphosphate + 5 Isopentenyl diphosphate => All-trans-Octaprenyl diphosphate + 5 Diphosphate  (cytosol)

23. 1,4-dihydroxy-2-naphthoate octaprenyltransferase
   1,4-Dihydroxy-2-naphthoate + All-trans-Octaprenyl diphosphate => 2-Demethylmenaquinone 8 + CO2 + H+ + Diphosphate  (cytosol)

24. Undecaprenyl diphosphate synthase, EC 2.5.1, 2.5.1.31, 2.5.1.
   Farnesyl diphosphate + 8 Isopentenyl diphosphate => 8 Diphosphate + Undecaprenyl diphosphate  (cytosol)

25. NAD diphosphatase, EC 3.6.1.9
   H2O + Nicotinamide adenine dinucleotide => AMP + 2 H+ + NMN  (cytosol)
   Genes: WP_054649889.1

26. NAD synthase (nh3), EC 6.3.1.5
   ATP + Deamino-NAD+ + Ammonium => AMP + H+ + Nicotinamide adenine dinucleotide + Diphosphate  (cytosol)
   Genes: WP_054648703.1

27. Nicotinamidase, EC 3.5.1.19
   H2O + Nicotinamide => Nicotinate + Ammonium  (cytosol)
   Genes: WP_054649269.1

28. Naphthoate synthase, EC 4.1.3.36
   O-Succinylbenzoyl-CoA => Coenzyme A + 1,4-Dihydroxy-2-naphthoate  (cytosol)

29. Pantothenate kinase, EC 2.7.1.33
   ATP + (R)-Pantothenate => D-4'-Phosphopantothenate + ADP + H+  (cytosol)
   Genes: WP_082405302.1

30. Phosphopantothenoylcysteine decarboxylase, EC 4.1.1.36
   N-((R)-4-Phosphopantothenoyl)-L-cysteine + H+ => CO2 + Pantetheine 4'-phosphate  (cytosol)

31. Pantetheine-phosphate adenylyltransferase, EC 2.7.7.3
   ATP + H+ + Pantetheine 4'-phosphate => Dephospho-CoA + Diphosphate  (cytosol)
   Genes: WP_054650907.1

32. Dephospho-CoA kinase, EC 2.7.1.24
   ATP + Dephospho-CoA => ADP + Coenzyme A + H+  (cytosol)

33. Riboflavin kinase, EC 2.7.1.26
   ATP + Riboflavin => ADP + FMN + H+  (cytosol)
   Genes: WP_054649827.1 or WP_082405306.1

34. FMN adenylyltransferase, EC 2.7.7.2
   ATP + FMN + H+ => Flavin adenine dinucleotide oxidized + Diphosphate  (cytosol)
   Genes: WP_054649827.1

35. FMN reductase, EC 1.5.1.42
   FMN + H+ + Nicotinamide adenine dinucleotide - reduced => Reduced FMN + Nicotinamide adenine dinucleotide  (cytosol)
   Genes: WP_054650512.1 or WP_082405470.1

36. FMN reductase, EC 1.5.1.39
   FMN + H+ + Nicotinamide adenine dinucleotide phosphate - reduced => Reduced FMN + Nicotinamide adenine dinucleotide phosphate  (cytosol)
   Genes: WP_082405470.1

37. Tyrosine lyase, EC 4.1.99.19
   S-Adenosyl-L-methionine + Nicotinamide adenine dinucleotide phosphate - reduced + L-Tyrosine => P-Cresol + 5'-Deoxyadenosine + Dehydroglycine + H+ + L-Methionine + Nicotinamide adenine dinucleotide phosphate  (cytosol)

38. 5'-deoxyadenosine nuclosidase
   5'-Deoxyadenosine + H2O => 5'-deoxyribose + Adenine  (cytosol)
   Genes: WP_054648879.1

39. 4-Hydroxy-L-threonine kinase, EC 2.7.1
   4-Hydroxy-L-threonine + ATP => ADP + H+ + O-Phospho-4-hydroxy-L-threonine  (cytosol)

40. 4-Hydroxy-L-threonine synthase, EC 4.2.3.1
   H2O + O-Phospho-4-hydroxy-L-threonine => 4-Hydroxy-L-threonine + Phosphate  (cytosol)
   Genes: WP_054648319.1

41. Hypothetical enyme, EC 3.1.3.74
   H2O + Pyridoxamine 5'-phosphate => Phosphate + Pyridoxamine  (cytosol)
   Genes: WP_054651193.1

42. Pyridoxamine kinase, EC 2.7.1.35
   ATP + Pyridoxamine => ADP + H+ + Pyridoxamine 5'-phosphate  (cytosol)

43. Pyridoxal kinase, EC 2.7.1.35
   ATP + Pyridoxal => ADP + H+ + Pyridoxal 5'-phosphate  (cytosol)

44. Pyridoxal 5-phosphate phosphatase, EC 3.1.3.74
   H2O + Pyridoxal 5'-phosphate => Phosphate + Pyridoxal  (cytosol)
   Genes: WP_054650191.1 or WP_054651062.1 or WP_054651193.1

Subsystem: Cofactor and Prosthetic Group Biosynthesis